Organism: Neptunomonas marina. Proteins placed by automatic annotation (unreviewed entries).

Sub-pathway: glutathione from L-cysteine and L-glutamate
Step 1 of 2: glutamate--cysteine ligase (EC 6.3.2.2). Genes: gshA (EOE65_14340, A0A437Q5E4)
  L-cysteine + L-glutamate + ATP = gamma-L-glutamyl-L-cysteine + ADP + phosphate + H(+) [RHEA:13285]
Step 2 of 2: glutathione synthase (EC 6.3.2.3). Genes: gshB (EOE65_05955, A0A437QAD0)
  gamma-L-glutamyl-L-cysteine + glycine + ATP = glutathione + ADP + phosphate + H(+) [RHEA:13557]

Pathway: glutathione biosynthesis (sulfur metabolism) in Neptunomonas marina.
